# Vitamin B6 metabolism - Clostridium diolis
KEGG pathway cdy00750
Organism: Clostridium diolis (Prokaryotes > Bacteria > Clostridia > Clostridium)
Genes are placed on KEGG's reference pathway by orthology. The organism may not use every step.
Class: Metabolism > Metabolism of cofactors and vitamins

[Reactions]
* 2-Oxo-3-hydroxy-4-phosphobutanoate <=> O-Phospho-4-hydroxy-L-threonine. O-Phospho-4-hydroxy-L-threonine + 2-Oxoglutarate <=> 2-Oxo-3-hydroxy-4-phosphobutanoate + L-Glutamate (R05085, EC 2.6.1.52). Catalysed by phosphoserine aminotransferase: serC (F3K33_00430).
* D-Ribose 5-phosphate + D-Glyceraldehyde 3-phosphate + L-Glutamine => Pyridoxal phosphate. D-Ribose 5-phosphate + D-Glyceraldehyde 3-phosphate + L-Glutamine <=> Pyridoxal phosphate + L-Glutamate + 3 H2O + Orthophosphate (R10089, EC 4.3.3.6). Catalysed by pyridoxal 5'-phosphate synthase pdxS subunit: pdxS (F3K33_25845); pyridoxal 5'-phosphate synthase pdxT subunit: pdxT (F3K33_25840).
* O-Phospho-4-hydroxy-L-threonine => 4-Hydroxy-L-threonine. O-Phospho-4-hydroxy-L-threonine + H2O <=> 4-Hydroxy-L-threonine + Orthophosphate (R05086, EC 4.2.3.1). Catalysed by threonine synthase: F3K33_06915.
* Pyridoxal => Pyridoxal phosphate. ATP + Pyridoxal <=> ADP + Pyridoxal phosphate (R00174, EC 2.7.1.35). Catalysed by pyridoxine kinase: F3K33_09130.
* Pyridoxine => Pyridoxine phosphate. ATP + Pyridoxine <=> ADP + Pyridoxine phosphate (R01909, EC 2.7.1.35). Catalysed by pyridoxine kinase: F3K33_09130.
* Pyridoxamine => Pyridoxamine phosphate. ATP + Pyridoxamine <=> ADP + Pyridoxamine phosphate (R02493, EC 2.7.1.35). Catalysed by pyridoxine kinase: F3K33_09130.

[Modules complete in this genome]
* Pyridoxal phosphate biosynthesis, R5P + glyceraldehyde-3P + glutamine => pyridoxal-P (M00916)
